Organism: Salvia bowleyana
Source: MapMan bin assignment (PLAZA 5.0)

Genes assigned to this bin (1):
- SalBow8G3481

MapMan bin: Nucleotide metabolism > purines > ribonucleotide (RN) anabolism > N-succinyl 5-aminoimidazole-4-carboxamide RN synthase
Identifier: 6.1.1.7
Parent bin: Nucleotide metabolism > purines > ribonucleotide (RN) anabolism
